MapMan bin: RNA processing > pre-mRNA splicing > U1/U2/U4/U5-associated Sm accessory ribonucleoprotein complex > component Sm-E
Species: Malus domestica
Database: MapMan bin assignment (PLAZA 5.0)
Identifier: 16.2.2.5
Parent bin: RNA processing > pre-mRNA splicing > U1/U2/U4/U5-associated Sm accessory ribonucleoprotein complex

Genes assigned to this bin (1):
- MD13G1262900
